A KEGG organism pathway
Organism: Solidesulfovibrio sp. DCME (Prokaryotes > Bacteria > Thermodesulfobacteriota > Solidesulfovibrio)
The steps and any description are KEGG's general ones. This genome's genes are matched to them by orthology.
Only part of this genome's gene assignments is listed here.

## Reaction sequence 1
(1) L-Serine => O-Acetyl-L-serine. L-Serine + Acetyl-CoA <=> O-Acetyl-L-serine + CoA (R00586, EC 2.3.1.30). Catalysed by serine O-acetyltransferase: epsC (ACP59X_09120).
(2) O-Acetyl-L-serine + Hydrogen sulfide => L-Cysteine. O-Acetyl-L-serine + Hydrogen sulfide <=> L-Cysteine + Acetate (R00897, EC 2.5.1.47). Catalysed by cysteine synthase: cysK (ACP59X_09115), cysK (ACP59X_13185).

## Further reactions
* Adenylyl sulfate <=> Sulfite. AMP + Sulfite + FAD <=> Adenylyl sulfate + FADH2 (R08553, EC 1.8.99.2). Catalysed by adenylylsulfate reductase, subunit A: aprA (ACP59X_03245); adenylylsulfate reductase, subunit B: aprB (ACP59X_03240).
* Sulfite <=> Protein-trisulfide. Protein-trisulfide + NAD+ + 3 H2O <=> Protein dithiol + Sulfite + NADH + H+ (R00861, EC 1.8.1.22). Catalysed by dissimilatory sulfite reductase alpha subunit: dsrA (ACP59X_22120).
* Protein-trisulfide <=> Hydrogen sulfide. Hydrogen sulfide + Protein dithiol + 2 p-Benzoquinone <=> Protein-trisulfide + 2 Hydroquinone (R13227, EC 1.8.5.10). Catalysed by [DsrC]-trisulfide reductase subunit J: dsrJ (ACP59X_22030); [DsrC]-trisulfide reductase subunit O: dsrO (ACP59X_22025).
* 3'-Phosphoadenylyl sulfate => Adenylyl sulfate. 3'-Phosphoadenylyl sulfate + H2O <=> Adenylyl sulfate + Orthophosphate (R00508, EC 3.1.3.7). Catalysed by 3'(2'), 5'-bisphosphate nucleotidase: cysQ (ACP59X_22820); bifunctional oligoribonuclease and PAP phosphatase NrnA: ACP59X_15900.
* L-Homoserine => O-Succinyl-L-homoserine. Succinyl-CoA + L-Homoserine <=> CoA + O-Succinyl-L-homoserine (R01777, EC 2.3.1.46). Catalysed by homoserine O-acetyltransferase/O-succinyltransferase: metX (ACP59X_07700).
* Trithionate + HO- + NAD+ + 2 H2O <=> 3 HSO3- + NADH + H+ (R00295, EC 1.8.1.22). Catalysed by dissimilatory sulfite reductase alpha subunit: dsrA.

Name of this pathway: Sulfur metabolism - Solidesulfovibrio sp. DCME
KEGG pathway soli00920
Class: Metabolism > Energy metabolism

## Modules complete in this genome
* Cysteine biosynthesis, serine => cysteine (M00021)
